Target: Nr0b2
Organism: Mus musculus (translated from human by orthology)
Identifier: Q62227
Protein name: Nuclear receptor subfamily 0 group B member 2

Regulation collected from pathway and interaction resources:
Hnf4a (Hepatocyte nuclear factor 4-alpha) inhibits Nr0b2 [BioGRID, HINT, HPRD, Lit-BM-17, SPIKE, Wang; PMID 11535594, 10594021, 16455805, 16488887, 20516075, 27486225, 28128295, 15604093, 11679424, 14672953]
Esr1 (Estrogen receptor) activates Nr0b2 [BioGRID, HINT, HPRD, Lit-BM-17, SignaLink3; PMID 11861507, 9773978, 10648597, 21071413, 23331499]
Esr2 (Estrogen receptor beta) activates Nr0b2 [HPRD, SPIKE, SignaLink3; PMID 10648597, 9773978, 16189514, 23331499]
Nr1i2 (Nuclear receptor subfamily 1 group I member 2) inhibits Nr0b2 [Lit-BM-17, Wang; PMID 16455805]
Prkcz (Protein kinase C zeta type) acts on Nr0b2 [PhosphoSite, iPTMnet; PMID 23824184]
Signalling regulators without a cited paper, each activates Nr0b2: Srebf1 [Wang]
Nr1h4 (Bile acid receptor) induces transcription of Nr0b2 [ARACNe-GTEx, DoRothEA-A, ExTRI, JASPAR, KEGG, NTNU.Curated, PAZAR, DoRothEA confidence A; PMID 11030332, 11518759, 11705994, 15692145, 15817812, 18842595, 20185821, 22345554, 22683342, 23546875, 23607861, 24498423]
Nr5a2 induces transcription of Nr0b2 [ExTRI, GEREDB, NTNU.Curated; PMID 10409629, 11518759, 11705994, 14627819, 17204240, 20375098, 20460755, 24498423]
Esr1 (Estrogen receptor) represses transcription of Nr0b2 [ExTRI, IntAct, RegNetwork, SIGNOR, TRED, DoRothEA confidence D; PMID 10648597, 12842887, 25720568]
Hnf4a (Hepatocyte nuclear factor 4-alpha) induces transcription of Nr0b2 [ARACNe-GTEx, ENCODE-proximal, ExTRI, NTNU.Curated, PAZAR, DoRothEA confidence D; PMID 12842887, 16455805, 11679424]
Jun (Transcription factor Jun) induces transcription of Nr0b2 [ENCODE-distal, ExTRI, GEREDB, NTNU.Curated, RegNetwork, TFactS, TRED, DoRothEA confidence D; PMID 12842887, 15292277, 19322021]
Rxra (Retinoic acid receptor RXR-alpha) induces transcription of Nr0b2 [ENCODE-proximal, ExTRI, GEREDB, NTNU.Curated; PMID 15202934, 19111018, 23546875]
Clock (Circadian locomoter output cycles protein kaput) induces transcription of Nr0b2 [ExTRI, NTNU.Curated, SIGNOR, TRRUST, DoRothEA confidence D; PMID 17204240, 20674862]
Nr0b2 (Nuclear receptor subfamily 0 group B member 2) induces transcription of Nr0b2 [ExTRI, GOA, NTNU.Curated; PMID 19085950, 20375098]
Usf1 (Upstream stimulatory factor 1) induces transcription of Nr0b2 [ENCODE-distal, ExTRI, NTNU.Curated; PMID 19720831, 21147283]
Atf6 (Cyclic AMP-dependent transcription factor ATF-6 alpha) induces transcription of Nr0b2 [TRRUST, DoRothEA confidence D; PMID 18450959]
Bmal1 (Basic helix-loop-helix ARNT-like protein 1) induces transcription of Nr0b2 [ExTRI, NTNU.Curated; PMID 17204240]
Ep300 (Histone acetyltransferase p300) induces transcription of Nr0b2 [ENCODE-distal, ENCODE-proximal, TRRUST; PMID 18842595]
Esrra (Steroid hormone receptor ERR1) induces transcription of Nr0b2 [ExTRI, NTNU.Curated; PMID 14627819]
Foxa2 (Hepatocyte nuclear factor 3-beta) induces transcription of Nr0b2 [ENCODE-proximal, Pavlidis2021; PMID 26093302]
Foxm1 induces transcription of Nr0b2 [ExTRI, NTNU.Curated; PMID 12842887]
Foxo1 (Forkhead box protein O1) induces transcription of Nr0b2 [ExTRI, NTNU.Curated, Pavlidis2021; PMID 21081708]
Gata1 (Erythroid transcription factor) induces transcription of Nr0b2 [ENCODE-distal, NTNU.Curated; PMID 12842887]
Ncoa1 (Nuclear receptor coactivator 1) induces transcription of Nr0b2 [IntAct; PMID 25720568]
Neurod1 (Neurogenic differentiation factor 1) represses transcription of Nr0b2 [NTNU.Curated; PMID 14627819]
Nr5a1 (Steroidogenic factor 1) induces transcription of Nr0b2 [ExTRI, NTNU.Curated, TFactS; PMID 14627819]
Rela (Transcription factor p65) induces transcription of Nr0b2 [ExTRI, NTNU.Curated; PMID 19322021]
Sirt1 (NAD-dependent protein deacetylase sirtuin-1) represses transcription of Nr0b2 [NTNU.Curated; PMID 20375098]
Srebf1 (Sterol regulatory element-binding protein 1) induces transcription of Nr0b2 [ExTRI, NTNU.Curated, TFactS, TRRUST, DoRothEA confidence A; PMID 15123650]
Srebf2 (Sterol regulatory element-binding protein 2) induces transcription of Nr0b2 [ExTRI, NTNU.Curated; PMID 15123650]
Tcf3 induces transcription of Nr0b2 [ExTRI, NTNU.Curated, Pavlidis2021; PMID 14627819]
Phosphorylation at Ser26 by Mapk3 [PhosphoSite]; Mapk1 [PhosphoSite]
Phosphorylation at Thr58 by Prkcz [PhosphoSite]
Binding partners, no direction known: Bfar [KEGG]; Eid1 [HINT, HPRD, Lit-BM-17; PMID 11964378, 14963109, 20516075]; Hdac1 [HINT, Wang; PMID 15835920, 17895379]; Lst1 [KEGG]; Slco1b2 [KEGG]